Pathway: Galactose metabolism - Shewanella zhangzhouensis
KEGG pathway szh00052
Organism: Shewanella zhangzhouensis (Prokaryotes > Bacteria > other Gammaproteobacteria > Shewanella)
Derived from the reference map by orthology, which does not show that the pathway is active here.
Class: Metabolism > Carbohydrate metabolism

## Galactose degradation, Leloir pathway, galactose => alpha-D-glucose-1P (module M00632, partly present)
1. D-Galactose <=> alpha-D-Galactose (R10619, EC 5.1.3.3). Catalysed by aldose 1-epimerase: K0H63_02845.
2. alpha-D-Galactose => alpha-D-Galactose 1-phosphate. ATP + alpha-D-Galactose <=> ADP + alpha-D-Galactose 1-phosphate (R01092, EC 2.7.1.6). Catalysed by galactokinase: galK (K0H63_02850).
3. alpha-D-Galactose 1-phosphate + UDP-glucose <=> UDP-alpha-D-galactose + D-Glucose 1-phosphate. Reaction R00955. No gene is listed for this step.
4. UDP-alpha-D-galactose <=> UDP-glucose. UDP-glucose <=> UDP-alpha-D-galactose (R00291, EC 5.1.3.2). Catalysed by UDP-glucose 4-epimerase: galE (K0H63_12445).

## Further reactions
D-Tagatose 1,6-bisphosphate <=> Glycerone phosphate + D-Glyceraldehyde 3-phosphate (R01069, EC 4.1.2.40). Catalysed by D-tagatose-1,6-bisphosphate aldolase subunit GatZ/KbaZ: K0H63_06490.
Sucrose => D-Glucose + D-Fructose. Sucrose + H2O <=> D-Fructose + D-Glucose (R00801, EC 3.2.1.20). Catalysed by alpha-glucosidase: K0H63_06030, K0H63_08960.
D-Glucose 1-phosphate <=> UDP-glucose. UTP + D-Glucose 1-phosphate <=> Diphosphate + UDP-glucose (R00289, EC 2.7.7.9). Catalysed by UTP--glucose-1-phosphate uridylyltransferase: galU (K0H63_12440), galU (K0H63_12540).
D-Glucose 1-phosphate <=> alpha-D-Glucose 6-phosphate (R00959, EC 5.4.2.2). Catalysed by phosphoglucomutase: pgm (K0H63_09185).
D-Galactosamine 6-phosphate => D-Tagatose 6-phosphate. D-Galactosamine 6-phosphate + H2O <=> D-Tagatose 6-phosphate + Ammonia (R08365, EC 3.5.99.-). Catalysed by D-galactosamine 6-phosphate deaminase/isomerase: K0H63_06495.
